# Histidine metabolism - Horticoccus luteus
KEGG pathway ole00340
Organism: Horticoccus luteus (Prokaryotes > Bacteria > Verrucomicrobiota > Horticoccus)
Projected from a reference pathway through KEGG orthologs, so not all of it need apply to this organism.
Class: Metabolism > Amino acid metabolism

## Histidine biosynthesis, PRPP => histidine (module M00026, partly present)
Step 1: 5-Phospho-alpha-D-ribose 1-diphosphate <=> 1-(5-Phospho-D-ribosyl)-ATP. 1-(5-Phospho-D-ribosyl)-ATP + Diphosphate <=> ATP + 5-Phospho-alpha-D-ribose 1-diphosphate (R01071, EC 2.4.2.17). Catalysed by ATP phosphoribosyltransferase: hisG (K0B96_05525).
Step 2: 1-(5-Phospho-D-ribosyl)-ATP => Phosphoribosyl-AMP. Reaction R04035. No gene is listed for this step.
Step 3: Phosphoribosyl-AMP => 5-(5-Phospho-D-ribosylaminoformimino)-1-(5-phosphoribosyl)-imidazole-4-carboxamide. Phosphoribosyl-AMP + H2O <=> 5-(5-Phospho-D-ribosylaminoformimino)-1-(5-phosphoribosyl)-imidazole-4-carboxamide (R04037, EC 3.5.4.19). Catalysed by phosphoribosyl-AMP cyclohydrolase: hisI (K0B96_12350).
Step 4: 5-(5-Phospho-D-ribosylaminoformimino)-1-(5-phosphoribosyl)-imidazole-4-carboxamide <=> N-(5'-Phospho-D-1'-ribulosylformimino)-5-amino-1-(5''-phospho-D-ribosyl)-4-imidazolecarboxamide (R04640, EC 5.3.1.16). Catalysed by phosphoribosylformimino-5-aminoimidazole carboxamide ribotide isomerase: hisA (K0B96_07640).
Step 5: N-(5'-Phospho-D-1'-ribulosylformimino)-5-amino-1-(5''-phospho-D-ribosyl)-4-imidazolecarboxamide => D-erythro-1-(Imidazol-4-yl)glycerol 3-phosphate. N-(5'-Phospho-D-1'-ribulosylformimino)-5-amino-1-(5''-phospho-D-ribosyl)-4-imidazolecarboxamide + L-Glutamine <=> D-erythro-1-(Imidazol-4-yl)glycerol 3-phosphate + 1-(5'-Phosphoribosyl)-5-amino-4-imidazolecarboxamide + L-Glutamate (R04558, EC 4.3.2.10). Catalysed by imidazole glycerol-phosphate synthase subunit HisF: hisF (K0B96_08130), K0B96_09280; imidazole glycerol-phosphate synthase subunit HisH: hisH (K0B96_03855), hisH (K0B96_09285).
Step 6: D-erythro-1-(Imidazol-4-yl)glycerol 3-phosphate => 3-(Imidazol-4-yl)-2-oxopropyl phosphate. D-erythro-1-(Imidazol-4-yl)glycerol 3-phosphate <=> 3-(Imidazol-4-yl)-2-oxopropyl phosphate + H2O (R03457, EC 4.2.1.19). Catalysed by imidazoleglycerol-phosphate dehydratase: hisB (K0B96_03850).
Step 7: 3-(Imidazol-4-yl)-2-oxopropyl phosphate <=> L-Histidinol phosphate. L-Histidinol phosphate + 2-Oxoglutarate <=> 3-(Imidazol-4-yl)-2-oxopropyl phosphate + L-Glutamate (R03243, EC 2.6.1.9). Catalysed by histidinol-phosphate aminotransferase: hisC (K0B96_03845), hisC (K0B96_14940).
Step 8: L-Histidinol phosphate => L-Histidinol. L-Histidinol phosphate + H2O <=> L-Histidinol + Orthophosphate (R03013, EC 3.1.3.15). Catalysed by histidinol-phosphatase (PHP family): K0B96_16640; histidinol-phosphatase: hisN (K0B96_12570).
Step 9: L-Histidinol => L-Histidinal. L-Histidinol + NAD+ <=> L-Histidinal + NADH + H+ (R03012, EC 1.1.1.23). Catalysed by histidinol dehydrogenase: hisD (K0B96_03840).
Step 10: L-Histidinal => L-Histidine. L-Histidinal + H2O + NAD+ <=> L-Histidine + NADH + H+ (R01163, EC 1.1.1.23). Catalysed by histidinol dehydrogenase: hisD.

## Further reactions
* 4-Imidazolone-5-propanoate => N-Formimino-L-glutamate. 4-Imidazolone-5-propanoate + H2O <=> N-Formimino-L-glutamate (R02288, EC 3.5.2.7). Catalysed by imidazolonepropionase: hutI (K0B96_14070).
* Imidazole-4-acetaldehyde => Imidazole-4-acetate. Imidazole-4-acetaldehyde + NAD+ + H2O <=> Imidazole-4-acetate + NADH + H+ (R04065, EC 1.2.1.3). Catalysed by aldehyde dehydrogenase (NAD+): K0B96_02660.
